Methylglyoxal Metabolism in Corynebacterium epidermidicanis DSM 45586
Subsystem of EMBL GEMs Corynebacterium epidermidicanis DSM 45586, a genome-scale metabolic model of Corynebacterium epidermidicanis DSM 45586. It holds 3 reactions and 4 genes.
The model file names no subsystems; reactions are grouped by the subsystem or pathway that their identifiers have in BiGG, VMH, KEGG or MetaCyc, so a group may be only a fragment of its pathway.

1. Hydroxyacylglutathione hydrolase (GLYOX), EC 3.1.2.6
   H2O + (R)-S-Lactoylglutathione → Reduced glutathione + H+ + D-Lactate  (cytosol)
   Genes: WP_047240330.1 or WP_047240602.1

2. Methylglyoxal synthase (MGSA), EC 4.2.3.3
   Dihydroxyacetone phosphate → Methylglyoxal + Phosphate  (cytosol)
   Genes: WP_052843338.1 (can also be spontaneous)

3. Aldose reductase (methylglyoxal) (ALR2), EC 1.1.1.-
   H+ + Methylglyoxal + NADPH → Acetol + NADP+  (cytosol)
   Genes: WP_047241321.1